GMP biosynthesis in Paenibacillus crassostreae

Class: Purine metabolism. Proteins placed by automatic annotation (unreviewed entries).

Sub-pathway: GMP from XMP (L-Gln route)
Step 1 of 1: GMP synthase (glutamine-hydrolyzing) (EC 6.3.5.2). Genes: guaA (PNBC_13825, A0A167CUE1)
  XMP + L-glutamine + ATP + H2O = GMP + L-glutamate + AMP + diphosphate + 2 H(+) [RHEA:11680]
